Pathway: Bacterial secretion system - Mycolicibacterium sediminis
KEGG pathway msei03070
Organism: Mycolicibacterium sediminis (Prokaryotes > Bacteria > Actinomycetota > Mycolicibacterium)
The steps and any description are KEGG's general ones. This genome's genes are matched to them by orthology.
Class: Environmental Information Processing > Membrane transport

Gram-negative bacteria secrete a wide range of proteins whose functions include biogenesis of organelles, such as pilli and flagella, nutrient acquisition, virulence, and efflux of drugs and other toxins. Six distinct secretion systems have been shown to mediate protein export through the inner and outer membranes of Gram-negative bacteria. These pathways are highly conserved throughout the Gram-negative bacterial species. In Gram-positive bacteria, secreted proteins are commonly translocated across the single membrane by the Sec pathway or the two-arginine (Tat) pathway.

Genes
  MSEDJ_12930: YidC/Oxa1 family membrane protein insertase [K03217]
  secE (MSEDJ_23080): protein translocase subunit SecE [K03073]
  secY (MSEDJ_24200): protein translocase subunit SecY [K03076]
  secA1 (MSEDJ_27730): protein translocase subunit SecA 1 [K03070; EC 7.4.2.8]
  ftsY (MSEDJ_33810): signal recognition particle receptor FtsY [K03110]
  ffh (MSEDJ_33850): signal recognition particle protein [K03106; EC 3.6.5.4]
  yajC (MSEDJ_36770): preprotein translocase subunit YajC [K03210]
  MSEDJ_36780: preprotein translocase subunit SecD [K03072]
  secF (MSEDJ_36790): protein-export membrane protein SecF [K03074]
  secG (MSEDJ_37910): preprotein translocase subunit SecG [K03075]
  secA2 (MSEDJ_41740): protein translocase subunit SecA 2 [K03070; EC 7.4.2.8]
  tatC (MSEDJ_45530): Sec-independent protein translocase protein TatC [K03118]
  tatA (MSEDJ_45540): Sec-independent protein translocase protein TatA [K03116]
  tatB (MSEDJ_53410): sec-independent protein translocase protein TatB [K03117]

Compounds on the reference map, across all species
ATP
